Organism: Acer truncatum
Source: MapMan bin assignment (PLAZA 5.0)

Genes assigned to this bin (2):
- Atru.chr7.1795
- Atru.chr7.1797

MapMan bin: Amino acid metabolism > degradation > lysine > bifunctional lysine ketoglutarate reductase and saccharopine dehydrogenase
Identifier: 4.2.4.1
Parent bin: Amino acid metabolism > degradation > lysine
